Propanoate degradation in Nitrosospira briensis

Class: Organic acid metabolism. Proteins placed by automatic annotation (unreviewed entries).

Member: aconitate hydratase (EC 4.2.1.3); 2-methylcitrate dehydratase (EC 4.2.1.79). Genes: SAMN05216386_0038 (A0A1I4XBY9)
  citrate = D-threo-isocitrate [RHEA:10336]
  (2S,3S)-2-methylcitrate = 2-methyl-cis-aconitate + H2O [RHEA:17725]
Member: methylisocitrate lyase (EC 4.1.3.30). Genes: prpB (SAMN05216386_0034, A0A1I4XBS0)
  (2S,3R)-3-hydroxybutane-1,2,3-tricarboxylate = pyruvate + succinate [RHEA:16809]
